Organism: Halomonas salipaludis. Proteins placed by automatic annotation (unreviewed entries).

Member: glycine hydroxymethyltransferase (EC 2.1.2.1). Genes: glyA (CK498_19170, A0A2A2EQ79), glyA (CK498_12020, A0A2A2EWH7)
  (6R)-5,10-methylene-5,6,7,8-tetrahydrofolate + glycine + H2O = (6S)-5,6,7,8-tetrahydrofolate + L-serine [RHEA:15481]
Member: methylenetetrahydrofolate reductase (NADH) (EC 1.5.1.54); methylenetetrahydrofolate reductase [NAD(P)H] (EC 1.5.1.20). Genes: metF (CK498_25405, A0A2A2ENF8), CK498_16975 (A0A2A2ETI9)
  (6S)-5-methyl-5,6,7,8-tetrahydrofolate + NAD(+) = (6R)-5,10-methylene-5,6,7,8-tetrahydrofolate + NADH + H(+) [RHEA:19821]
Member: formate--tetrahydrofolate ligase (EC 6.3.4.3). Genes: fhs (CK498_16955, A0A2A2ET94)
  (6S)-5,6,7,8-tetrahydrofolate + formate + ATP = (6R)-10-formyltetrahydrofolate + ADP + phosphate [RHEA:20221]
Member: methylenetetrahydrofolate dehydrogenase (NADP(+)) (EC 1.5.1.5); methenyltetrahydrofolate cyclohydrolase (EC 3.5.4.9). Genes: folD (CK498_01470, A0A2A2F2B9)
  (6R)-5,10-methylene-5,6,7,8-tetrahydrofolate + NADP(+) = (6R)-5,10-methenyltetrahydrofolate + NADPH [RHEA:22812]
  (6R)-5,10-methenyltetrahydrofolate + H2O = (6R)-10-formyltetrahydrofolate + H(+) [RHEA:23700]
Member: methenyltetrahydrofolate cyclohydrolase (EC 3.5.4.9); methylenetetrahydrofolate dehydrogenase (NADP(+)) (EC 1.5.1.5). Genes: folD (CK498_23230, A0A2A2EPE5)
  (6R)-5,10-methenyltetrahydrofolate + H2O = (6R)-10-formyltetrahydrofolate + H(+) [RHEA:23700]
  (6R)-5,10-methylene-5,6,7,8-tetrahydrofolate + NADP(+) = (6R)-5,10-methenyltetrahydrofolate + NADPH [RHEA:22812]

Pathway: tetrahydrofolate interconversion (one-carbon metabolism) in Halomonas salipaludis.
